Organism: Seinonella peptonophila. Proteins placed by automatic annotation (unreviewed entries).

Member: 6-carboxytetrahydropterin synthase (EC 4.1.2.50). Genes: SAMN05444392_10529 (A0A1M4XIZ8)
  7,8-dihydroneopterin 3'-triphosphate + H2O = 6-carboxy-5,6,7,8-tetrahydropterin + triphosphate + acetaldehyde + 2 H(+) [RHEA:27966]
Member: 7-carboxy-7-deazaguanine synthase (EC 4.3.99.3). Genes: queE (SAMN05444392_10531, A0A1M4XIP8)
  6-carboxy-5,6,7,8-tetrahydropterin + H(+) = 7-carboxy-7-carbaguanine + NH4(+) [RHEA:27974]
Member: 7-cyano-7-deazaguanine synthase (EC 6.3.4.20). Genes: queC (SAMN05444392_10530, A0A1M4XIY9)
  7-carboxy-7-carbaguanine + NH4(+) + 2 ATP = 7-cyano-7-carbaguanine + 2 AMP + 2 diphosphate + 2 H(+) [RHEA:27982]

Pathway: 7-cyano-7-deazaguanine biosynthesis (purine metabolism) in Seinonella peptonophila.
